Organism: Oryza alta
Source: MapMan bin assignment (PLAZA 5.0)

Genes assigned to this bin (2):
- GWHGAZTO073816
- GWHGAZTO023638

MapMan bin: Amino acid metabolism > biosynthesis > glutamate family > glutamate-derived amino acids > arginine > argininosuccinate lyase
Identifier: 4.1.1.1.2.4
Parent bin: Amino acid metabolism > biosynthesis > glutamate family > glutamate-derived amino acids > arginine
